Pathway: Peroxisome - Talaromyces rugulosus
KEGG pathway trg04146
Organism: Talaromyces rugulosus (Eukaryotes > Fungi > Ascomycetes > Eurotiomycetes)
Genes are placed on KEGG's reference pathway by orthology. The organism may not use every step.
Class: Cellular Processes > Transport and catabolism

Peroxisomes are essential organelles that play a key role in redox signalling and lipid homeostasis. They contribute to many crucial metabolic processes such as fatty acid oxidation, biosynthesis of ether lipids and free radical detoxification. The biogenesis of peroxisomes starts with the early peroxins PEX3, PEX16 and PEX19 and proceeds via several steps. The import of membrane proteins into peroxisomes needs PEX19 for recognition, targeting and insertion via docking at PEX3. Matrix proteins in the cytosol are recognized by peroxisomal targeting signals (PTS) and transported to the docking complex at the peroxisomal membrane. Peroxisomes' deficiencies lead to severe and often fatal inherited peroxisomal disorders (PD). PDs are usually classified in two groups. The first group is disorders of peroxisome biogenesis which include Zellweger syndrome, and the second group is single peroxisomal enzyme deficiencies.

Interactions and regulation (reference wiring, genes placed by orthology):
- TRUGW13939_09604 [PEX1] is linked to TRUGW13939_04587 [PEX6] (relation type not given).
- TRUGW13939_09002 [PEX7] is linked to TRUGW13939_02238 [PEX5] (relation type not given).
- TRUGW13939_02238 [PEX5] is linked to TRUGW13939_04395 [PEX14] (relation type not given).
- TRUGW13939_01266 [PEX13] is linked to TRUGW13939_04395 [PEX14] (relation type not given).

Genes:
- TRUGW13939_11504: uncharacterized protein [K13335]
- TRUGW13939_08021: uncharacterized protein [K13336]
- TRUGW13939_03840: uncharacterized protein [K13337]
- TRUGW13939_09604: uncharacterized protein [K13338; EC 3.6.4.-]
- TRUGW13939_04587: uncharacterized protein [K13339; EC 3.6.4.-]
- TRUGW13939_09002: uncharacterized protein [K13341]
- TRUGW13939_02238: uncharacterized protein [K13342]
- TRUGW13939_04395: uncharacterized protein [K13343]
- TRUGW13939_01266: uncharacterized protein [K13344]
- TRUGW13939_05005: uncharacterized protein [K13345]
- TRUGW13939_09619: uncharacterized protein [K13346; EC 2.3.2.27]
- TRUGW13939_11727: uncharacterized protein [K13348]
- TRUGW13939_01210: uncharacterized protein [K13350]
- TRUGW13939_07890: uncharacterized protein [K13354]
- TRUGW13939_08358: uncharacterized protein [K01796; EC 5.1.99.4]
- TRUGW13939_09277: uncharacterized protein [K00477; EC 1.14.11.18]
- TRUGW13939_01351: uncharacterized protein [K00477; EC 1.14.11.18]
- TRUGW13939_10076: uncharacterized protein [K00477; EC 1.14.11.18]
- TRUGW13939_10429: uncharacterized protein [K00232; EC 1.3.3.6]
- TRUGW13939_09291: uncharacterized protein [K08764; EC 2.3.1.176]
- TRUGW13939_03447: uncharacterized protein [K08764; EC 2.3.1.176]
- TRUGW13939_07718: uncharacterized protein [K07513; EC 2.3.1.16]
- TRUGW13939_09528: uncharacterized protein [K07513; EC 2.3.1.16]
- TRUGW13939_09592: uncharacterized protein [K07513; EC 2.3.1.16]
- TRUGW13939_02807: uncharacterized protein [K07513; EC 2.3.1.16]
- TRUGW13939_08192: uncharacterized protein [K13237; EC 1.3.1.124]
- TRUGW13939_04670: uncharacterized protein [K12663; EC 5.3.3.21]
- TRUGW13939_00483: uncharacterized protein [K15628; EC 7.6.2.4]
- TRUGW13939_09481: uncharacterized protein [K15628; EC 7.6.2.4]
- TRUGW13939_07887: uncharacterized protein [K01897; EC 6.2.1.3]
- TRUGW13939_01895: uncharacterized protein [K01897; EC 6.2.1.3]
- TRUGW13939_04186: uncharacterized protein [K13239; EC 5.3.3.8]
- TRUGW13939_08419: uncharacterized protein [K03426; EC 3.6.1.22]
- TRUGW13939_09554: uncharacterized protein [K00624; EC 2.3.1.7]
- TRUGW13939_07062: uncharacterized protein [K00624; EC 2.3.1.7]
- TRUGW13939_09867: uncharacterized protein [K00869; EC 2.7.1.36]
- TRUGW13939_03774: uncharacterized protein [K00869; EC 2.7.1.36]
- TRUGW13939_03231: uncharacterized protein [K00830; EC 2.6.1.44, 2.6.1.45, 2.6.1.51]
- TRUGW13939_08536: uncharacterized protein [K00273; EC 1.4.3.3]
- TRUGW13939_00347: uncharacterized protein [K00273; EC 1.4.3.3]
- TRUGW13939_10389: uncharacterized protein [K00273; EC 1.4.3.3]
- TRUGW13939_01718: uncharacterized protein [K00273; EC 1.4.3.3]
- TRUGW13939_02197: uncharacterized protein [K00273; EC 1.4.3.3]
- TRUGW13939_10897: uncharacterized protein [K00273; EC 1.4.3.3]
- TRUGW13939_11803: uncharacterized protein [K00273; EC 1.4.3.3]
- TRUGW13939_05182: uncharacterized protein [K00273; EC 1.4.3.3]
- TRUGW13939_04422: uncharacterized protein [K00031; EC 1.1.1.42]
- TRUGW13939_04510: uncharacterized protein [K00031; EC 1.1.1.42]
- TRUGW13939_01004: uncharacterized protein [K00306; EC 1.5.3.1, 1.5.3.7]
- TRUGW13939_01381: uncharacterized protein [K00306; EC 1.5.3.1, 1.5.3.7]
- TRUGW13939_10185: uncharacterized protein [K00306; EC 1.5.3.1, 1.5.3.7]
- TRUGW13939_11776: uncharacterized protein [K00306; EC 1.5.3.1, 1.5.3.7]
- TRUGW13939_04404: uncharacterized protein [K00306; EC 1.5.3.1, 1.5.3.7]
- TRUGW13939_04714: uncharacterized protein [K00306; EC 1.5.3.1, 1.5.3.7]
- TRUGW13939_04893: uncharacterized protein [K00306; EC 1.5.3.1, 1.5.3.7]
- TRUGW13939_07363: uncharacterized protein [K00306; EC 1.5.3.1, 1.5.3.7]
- TRUGW13939_11625: uncharacterized protein [K01640; EC 4.1.3.4]
- TRUGW13939_07055: uncharacterized protein [K01640; EC 4.1.3.4]
- TRUGW13939_04252: uncharacterized protein [K03781; EC 1.11.1.6]
- TRUGW13939_04697: uncharacterized protein [K03781; EC 1.11.1.6]
- TRUGW13939_05273: uncharacterized protein [K03781; EC 1.11.1.6]
- TRUGW13939_06923: uncharacterized protein [K03781; EC 1.11.1.6]
- TRUGW13939_10566: uncharacterized protein [K11187; EC 1.11.1.24]
- TRUGW13939_10668: uncharacterized protein [K04565; EC 1.15.1.1]
- TRUGW13939_11629: uncharacterized protein [K04565; EC 1.15.1.1]
- TRUGW13939_00803: uncharacterized protein [K04564; EC 1.15.1.1]
- TRUGW13939_02861: uncharacterized protein [K04564; EC 1.15.1.1]
- TRUGW13939_08349: uncharacterized protein [K08726; EC 3.3.2.10, 3.1.3.76]
- TRUGW13939_04437: uncharacterized protein [K08726; EC 3.3.2.10, 3.1.3.76]
- TRUGW13939_05195: uncharacterized protein [K08726; EC 3.3.2.10, 3.1.3.76]
- TRUGW13939_01155: uncharacterized protein [K13299; EC 2.5.1.18]
- TRUGW13939_02782: uncharacterized protein [K00106; EC 1.17.1.4, 1.17.3.2]
- TRUGW13939_07238: uncharacterized protein [K00106; EC 1.17.1.4, 1.17.3.2]
